Clusters of the STRING functional association network
Organism: Photobacterium damselae subsp. damselae

Mixed, incl. Uncharacterized protein conserved in bacteria (DUF2057), and Sulfur compound catabolic process: ARR48688.1, ARR48689.1, ARR48806.1, ARR49110.1, ARR49317.1, ARR49442.1, ARR49624.1, ARR51652.1, ARR51243.1, ARR51659.1, ARR51244.1
Mixed, incl. Uncharacterized protein conserved in bacteria (DUF2057), and Sulfur compound catabolic process: ARR48806.1, ARR49110.1, ARR49317.1, ARR49442.1, ARR49624.1, ARR51652.1
SpoU rRNA Methylase family, and tRNA pseudouridine synthesis: engB, rlmB, ARR49688.1, ARR50753.1, trmH
Mixed, incl. Sulfatase, and Cellular response to abiotic stimulus: ARR49308.1, ARR49309.1, ARR49340.1, ARR49342.1, ARR49343.1, ARR49344.1, ARR49386.1, ARR49393.1, ARR49726.1, ARR50725.1, ARR49743.1, ARR49791.1, dusC, ARR49793.1, CAY62_11165, ARR50043.1, ARR51043.1, ARR51088.1, ARR51464.1
Mixed, incl. Sulfatase, and Cellular response to pH: ARR49386.1, ARR49393.1, ARR49726.1, ARR50725.1, CAY62_11165, ARR50043.1, ARR51043.1, ARR51088.1
Mixed, incl. Response to osmotic stress, and Glutathione S-transferase, N-terminal domain: ARR49308.1, ARR49309.1, ARR49340.1, ARR49342.1, ARR49343.1, ARR49344.1, ARR49743.1
Mostly uncharacterized, incl. Na+ dependent nucleoside transporter N-terminus, and WLM domain: ARR48685.1, ARR48686.1, ARR48687.1, ARR48874.1, ARR49388.1, ARR49389.1, ARR49402.1, ARR49403.1, CAY62_08300, ARR49578.1, ARR49579.1, CAY62_08545, nhaB, ARR49796.1, ARR50066.1, ARR50151.1, ARR50347.1, ARR51045.1, ARR51237.1, ARR51238.1, ARR51239.1, ARR51240.1, ARR51242.1, ARR51499.1, ARR51504.1, ARR51505.1, ARR51506.1, CAY62_19565, ARR51589.1, ARR51618.1
Mostly uncharacterized, incl. Na+ dependent nucleoside transporter N-terminus, and LonB-like, AAA domain: ARR48685.1, ARR48686.1, ARR48687.1, ARR49402.1, ARR49403.1, CAY62_08300, ARR49578.1, ARR49579.1, CAY62_08545, nhaB, ARR49796.1, ARR50066.1, ARR50151.1, ARR50347.1, ARR51499.1, ARR51504.1, ARR51505.1, ARR51506.1, ARR51618.1
Mixed, incl. LonB-like, AAA domain, and Methyladenine glycosylase: ARR48685.1, ARR48686.1, ARR48687.1, ARR49402.1, ARR49403.1, CAY62_08545, ARR49796.1, ARR50066.1, ARR51499.1, ARR51618.1
Mixed, incl. LonB-like, AAA domain, and Methyladenine glycosylase: CAY62_08545, ARR49796.1, ARR50066.1, ARR51499.1, ARR51618.1
Mixed, incl. Gluconokinase activity, and tRNA 2-O-methyltransferase activity: nhaB, ARR50151.1, ARR50347.1, ARR51504.1, ARR51505.1, ARR51506.1
Mostly uncharacterized, incl. WLM domain, and rRNA (adenine-N6-)-methyltransferase activity: ARR48874.1, ARR49388.1, ARR49389.1, ARR51045.1, ARR51237.1, ARR51238.1, ARR51239.1, ARR51240.1, ARR51242.1, CAY62_19565, ARR51589.1
Mixed, incl. WLM domain, and rRNA (adenine-N6-)-methyltransferase activity: ARR48874.1, ARR49388.1, ARR49389.1, ARR51045.1, ARR51238.1
Mixed, incl. Disaccharide binding, and Haloacid dehalogenase-like hydrolase: ARR48228.1, ARR49105.1, ARR51620.1, ARR51621.1, ARR51681.1, ARR51623.1
Mixed, incl. Na+-H+ antiporter family, and Glycerolipid metabolism: ARR50189.1, ARR50190.1, ARR50191.1, ARR50192.1, ARR50193.1
Mixed, incl. HIT domain, and Protein import: ARR48856.1, ARR48857.1, ARR48883.1, ARR48884.1, ARR48885.1, ARR48921.1, ARR49327.1, ARR49328.1, ARR49329.1, ARR49510.1, ARR49511.1, ARR49512.1, ARR49639.1, ARR49640.1, ARR49995.1, ARR49996.1, ARR51103.1, ARR51651.1, ARR51104.1, ARR51363.1
Mixed, incl. HIT domain, and Cytoskeleton: ARR48856.1, ARR48857.1, ARR49327.1, ARR49328.1, ARR49329.1, ARR49510.1, ARR49511.1, ARR49512.1, ARR51103.1, ARR51651.1, ARR51104.1
Mixed, incl. Response to hypoxia, and Nitrous oxide-stimulated promoter: ARR49327.1, ARR49328.1, ARR49329.1, ARR51103.1, ARR51651.1, ARR51104.1
HIT domain, and Cytoskeleton: ARR48856.1, ARR48857.1, ARR49510.1, ARR49511.1, ARR49512.1
Mixed, incl. META domain, and Transsulfuration: ARR49639.1, ARR49640.1, ARR49995.1, ARR49996.1, ARR51363.1
Mixed, incl. N-acetyltransferase activity, and Peptidase family U32: ARR48275.1, ARR48315.1, ARR48417.1, ARR48483.1, ARR48484.1, ARR50660.1, ARR48486.1, ARR48489.1, ARR48559.1, ARR48626.1, ARR48628.1, ARR48932.1, ARR49186.1, rumB, ARR49543.1, ARR49544.1, ARR49652.1, ARR49653.1, ARR49654.1, ARR49737.1, ARR49756.1, ARR49785.1, ARR49901.1, ARR49979.1, ARR49983.1, ARR50876.1, ARR51635.1, ARR50904.1, ARR50985.1, ARR50986.1, ARR51642.1, ARR50987.1, ARR50988.1, ARR50989.1, ARR50990.1, ARR50991.1, ARR51087.1, ARR51132.1, ARR51210.1, ARR51257.1, ARR51258.1, ARR51341.1, ARR51343.1, ARR51351.1, ARR51468.1, ARR51590.1, ARR51591.1, ARR51592.1, ARR51617.1
Mixed, incl. Peptidase family U32, and N-acetyltransferase activity: ARR48275.1, ARR48417.1, ARR48483.1, ARR48484.1, ARR50660.1, ARR48486.1, ARR48489.1, ARR48559.1, ARR48932.1, ARR49186.1, ARR49652.1, ARR49653.1, ARR49654.1, ARR49901.1, ARR50985.1, ARR50986.1, ARR51642.1, ARR50987.1, ARR50988.1, ARR50989.1, ARR50990.1, ARR50991.1, ARR51132.1, ARR51210.1, ARR51257.1, ARR51258.1, ARR51341.1, ARR51343.1, ARR51351.1
Mixed, incl. Peptidase family U32, and Acetyltransferase (GNAT) family: ARR48417.1, ARR48483.1, ARR48484.1, ARR50660.1, ARR48486.1, ARR48559.1, ARR49652.1, ARR49653.1, ARR49654.1, ARR49901.1, ARR50985.1, ARR50986.1, ARR51642.1, ARR50987.1, ARR50988.1, ARR50989.1, ARR50990.1, ARR50991.1
Peptidase family U32, and SCP-2 sterol transfer family: ARR48417.1, ARR48483.1, ARR48484.1, ARR50660.1, ARR48486.1, ARR48559.1, ARR49652.1, ARR49653.1, ARR49654.1, ARR49901.1
Peptidase family U32, and SCP-2 sterol transfer family: ARR48483.1, ARR48484.1, ARR50660.1, ARR48486.1, ARR48559.1
Mixed, incl. Lipoprotein, and Secretion: ARR50985.1, ARR50986.1, ARR51642.1, ARR50987.1, ARR50988.1
Mixed, incl. N-acetyltransferase activity, and Spermidine metabolic process: ARR48275.1, ARR48489.1, ARR48932.1, ARR49186.1, ARR51132.1, ARR51210.1, ARR51257.1, ARR51258.1, ARR51341.1, ARR51343.1, ARR51351.1
Mixed, incl. Acetyltransferase (GNAT) domain, and Spermidine metabolic process: ARR48489.1, ARR48932.1, ARR49186.1, ARR51210.1, ARR51257.1, ARR51258.1
Mixed, incl. rRNA (guanine-N7)-methylation, and AAA domain: trmE, gidA, rsmG, ARR50556.1, ARR50557.1
Mixed, incl. Acetyltransferase (GNAT) domain, and Cell wall macromolecule catabolic process: ARR48315.1, ARR48626.1, ARR48628.1, rumB, ARR49543.1, ARR49544.1, ARR49737.1, ARR49756.1, ARR49785.1, ARR49979.1, ARR49983.1, ARR50876.1, ARR51635.1, ARR51087.1, ARR51468.1, ARR51590.1, ARR51591.1, ARR51592.1, ARR51617.1
Mixed, incl. Acetyltransferase (GNAT) domain, and Amine catabolic process: ARR49543.1, ARR49544.1, ARR49785.1, ARR49979.1, ARR49983.1, ARR50876.1, ARR51635.1, ARR51468.1, ARR51590.1, ARR51591.1, ARR51592.1
Mixed, incl. Acetyltransferase (GNAT) domain, and Glutamine amidotransferase domain: ARR49543.1, ARR49544.1, ARR49785.1, ARR49983.1, ARR50876.1, ARR51635.1
Mixed, incl. Cell wall macromolecule catabolic process, and rRNA (uridine-C5-)-methyltransferase activity: ARR48315.1, ARR48626.1, rumB, ARR49737.1, ARR49756.1, ARR51087.1, ARR51617.1
Mixed, incl. L,D-transpeptidase catalytic domain, and Toxin-antitoxin complex: ARR48557.1, ARR48940.1, ARR48941.1, ARR48942.1, ARR49034.1, ARR49035.1, ARR50690.1, ARR49394.1, ARR49451.1, ARR49546.1, ARR49547.1, ARR50718.1, ARR50445.1, ARR50446.1, ARR51631.1, ARR51027.1, ARR51028.1, ARR51646.1, ARR51054.1, ARR51055.1, ARR51056.1, ARR51326.1, ARR51327.1, ARR51328.1, ARR51524.1, ARR51525.1, ARR51677.1, ARR51526.1, ARR51527.1, ARR51528.1, ARR51529.1, ARR51530.1
Mixed, incl. L,D-transpeptidase catalytic domain, and Toxin-antitoxin complex: ARR48557.1, ARR49034.1, ARR49035.1, ARR50690.1, ARR49394.1, ARR49451.1, ARR49546.1, ARR49547.1, ARR50718.1, ARR50445.1, ARR50446.1, ARR51631.1, ARR51054.1, ARR51055.1, ARR51056.1, ARR51326.1, ARR51327.1, ARR51328.1, ARR51524.1, ARR51525.1, ARR51677.1, ARR51526.1, ARR51527.1, ARR51528.1, ARR51529.1, ARR51530.1
Mixed, incl. L,D-transpeptidase catalytic domain, and Likely ribonuclease with RNase H fold.: ARR48557.1, ARR49034.1, ARR49035.1, ARR50690.1, ARR49394.1, ARR49451.1, ARR49546.1, ARR49547.1, ARR50445.1, ARR50446.1, ARR51631.1, ARR51054.1, ARR51055.1, ARR51056.1, ARR51326.1, ARR51327.1, ARR51328.1
Mixed, incl. L,D-transpeptidase catalytic domain, and Cation efflux family: ARR48557.1, ARR49034.1, ARR49035.1, ARR50690.1, ARR49394.1, ARR49451.1, ARR49546.1, ARR49547.1, ARR51631.1, ARR51054.1, ARR51055.1, ARR51056.1
Mixed, incl. Putative peptidoglycan binding domain, and Metalloprotease: ARR48557.1, ARR49034.1, ARR49035.1, ARR49546.1, ARR49547.1
Mixed, incl. Likely ribonuclease with RNase H fold., and Transcription elongation factor, N-terminal: ARR50445.1, ARR50446.1, ARR51326.1, ARR51327.1, ARR51328.1
Mixed, incl. TPM domain, and Toxin-antitoxin complex: ARR51524.1, ARR51525.1, ARR51677.1, ARR51526.1, ARR51527.1, ARR51528.1, ARR51529.1, ARR51530.1
